Organism: Pseudocnuella soli 17J28-1, genome GCF_004347775.1 (Bacteroidota); 3 of 4 orthologous groups of one pathway present.

- ProB, Glutamate 5-kinase (COG0263; EC 2.7.2.11): EPD17_RS12185 (WP_132054567.1, 344 aa)
  L-glutamate + ATP = L-glutamyl 5-phosphate + ADP
- ProA, Gamma-glutamyl phosphate reductase (COG0014; EC 1.2.1.41): EPD17_RS12180 (WP_132054565.1, 414 aa)
  L-glutamate 5-semialdehyde + phosphate + NADP(+) = L-glutamyl 5-phosphate + NADPH + H(+)
- ProC, Pyrroline-5-carboxylate reductase (COG0345; EC 1.5.1.2): EPD17_RS07940 (WP_132053255.1, 264 aa)
  (1) L-proline + NAD(+) = (S)-1-pyrroline-5-carboxylate + NADH + 2 H(+). (2) L-proline + NADP(+) = (S)-1-pyrroline-5-carboxylate + NADPH + 2 H(+)
Not found in this genome: OCDMu (COG2423)

Pathway or system: Proline biosynthesis.
